# Cationic antimicrobial peptide (CAMP) resistance - Xanthomonas hyacinthi
KEGG pathway xhy01503
Organism: Xanthomonas hyacinthi (Prokaryotes > Bacteria > other Gammaproteobacteria > Xanthomonas)
Projected from a reference pathway through KEGG orthologs, so not all of it need apply to this organism.
Only part of this genome's gene assignments is listed here.
Class: Human Diseases > Drug resistance: antimicrobial

Cationic antimicrobial peptides (CAMPs) play an important role in host defense against microbial infection and are key components of the innate immune response. These are found among all classes of life ranging from prokaryotes to humans. In addition to the natural peptides, thousands of synthetic variants have been produced. CAMPs weaken the integrity of the bacterial inner and outer membranes and subsequently kill bacterial cells. On the other hand, bacteria have developed a number of mechanisms against CAMPs. These resistance mechanisms include decreased affinity to CAMPs by substitution of anionic cell surface constituents with cationic molecules; biosynthesis and crosslinking of cell envelope components; external trapping mechanisms that bind or neutralize the CAMPs by direct secretion of proteins, or the release of CAMPs binding molecules from the host cell surface; membrane efflux pumps; and production of peptidases.

## Interactions and regulation (reference wiring, genes placed by orthology)
- FZ025_02050 [acrA] group (FZ025_02050 [acrA], FZ025_14140 [acrA], FZ025_16635 [acrA], FZ025_17890 [acrA], FZ025_18570 [acrA], FZ025_21305 [acrA]) binds FZ025_02055 [acrB] group (FZ025_02055 [acrB], FZ025_14135 [acrB], FZ025_16640 [acrB], FZ025_17885 [acrB], FZ025_18575 [acrB], FZ025_21300 [acrB]).
- The complex of FZ025_02050 [acrA] group + FZ025_02055 [acrB] group binds FZ025_01210 [tolC]/FZ025_12845 [tolC].
- lpxA activates KDO2-lipid A.

## Genes
- lpxA (FZ025_15780): UDP-N-acetylglucosamine acyltransferase [K00677; EC 2.3.1.129]
- FZ025_02050: efflux RND transporter periplasmic adaptor subunit [K03585]
- FZ025_14140: efflux RND transporter periplasmic adaptor subunit [K03585]
- FZ025_16635: efflux RND transporter periplasmic adaptor subunit [K03585]
- FZ025_17890: efflux RND transporter periplasmic adaptor subunit [K03585]
- FZ025_18570: efflux RND transporter periplasmic adaptor subunit [K03585]
- FZ025_21305: efflux RND transporter periplasmic adaptor subunit [K03585]
- FZ025_04400: phosphoethanolamine transferase [K03760; EC 2.7.8.43]
- FZ025_01210: TolC family protein [K12340]
- FZ025_12845: TolC family outer membrane protein [K12340]
- mprF (FZ025_20865): phosphatidylglycerol lysyltransferase [K14205; EC 2.3.2.3]
- FZ025_02055: efflux RND transporter permease subunit [K18138]
- FZ025_14135: efflux RND transporter permease subunit [K18138]
- FZ025_16640: efflux RND transporter permease subunit [K18138]
- FZ025_17885: multidrug efflux RND transporter permease subunit [K18138]
- FZ025_18575: efflux RND transporter permease subunit [K18138]
- FZ025_21300: efflux RND transporter permease subunit [K18138]
